L-phenylalanine degradation in Colobus angolensis palliatus

Class: Amino-acid degradation. Proteins placed by automatic annotation (unreviewed entries).

Sub-pathway: acetoacetate and fumarate from L-phenylalanine
Step 1 of 6: phenylalanine 4-monooxygenase (EC 1.14.16.1). Genes: ENSCANG00000027744.1 (A0A2K5HWD5)
  (6R)-L-erythro-5,6,7,8-tetrahydrobiopterin + L-phenylalanine + O2 = (4aS,6R)-4a-hydroxy-L-erythro-5,6,7,8-tetrahydrobiopterin + L-tyrosine [RHEA:20273]
Step 2 of 6: tyrosine transaminase (EC 2.6.1.5); aromatic-amino-acid transaminase (EC 2.6.1.57). Genes: ENSCANG00000031807.1 (A0A2K5IJT2)
  L-tyrosine + 2-oxoglutarate = 3-(4-hydroxyphenyl)pyruvate + L-glutamate [RHEA:15093]
Step 4 of 6: homogentisate 1,2-dioxygenase (EC 1.13.11.5). Genes: ENSCANG00000029871.1 (A0A2K5I8H8)
  homogentisate + O2 = 4-maleylacetoacetate + H(+) [RHEA:15449]
Step 5 of 6: maleylacetoacetate isomerase (EC 5.2.1.2). Genes: ENSCANG00000022897.1 (A0A2K5HRI1)
  4-maleylacetoacetate = 4-fumarylacetoacetate [RHEA:14817]
Step 5 of 6: maleylacetoacetate isomerase (EC 5.2.1.2); glutathione transferase (EC 2.5.1.18). Genes: ENSCANG00000022897.1 (A0A2K5HRF7)
  4-maleylacetoacetate = 4-fumarylacetoacetate [RHEA:14817]
  RX + glutathione = an S-substituted glutathione + a halide anion + H(+) [RHEA:16437]
Step 6 of 6: fumarylacetoacetase (EC 3.7.1.2). Genes: ENSCANG00000031319.1 (A0A2K5IGI0)
  4-fumarylacetoacetate + H2O = acetoacetate + fumarate + H(+) [RHEA:10244]
